Pentose phosphate pathway in Acidihalobacter prosperus F5
Subsystem of EMBL GEMs Acidihalobacter prosperus F5, a genome-scale metabolic model of Acidihalobacter prosperus F5. It holds 11 reactions and 12 genes.
The model file names no subsystems; reactions are grouped by the subsystem or pathway that their identifiers have in BiGG, VMH, KEGG or MetaCyc, so a group may be only a fragment of its pathway.

1. Glucose 6-phosphate dehydrogenase, EC 1.1.1.49
   D-Glucose 6-phosphate + NADP+ ⇌ 6-phospho-D-glucono-1,5-lactone + H+ + NADPH  (cytosol)
   Genes: WP_070077739.1 or WP_070078661.1 or WP_083251250.1

2. Glucose 6 phosphate isomerase, EC 5.3.1.9
   D-Glucose 6-phosphate ⇌ Beta D glucose 6 phosphate  (cytosol)

3. Beta-D-Glucose-6-phosphate NADP+ 1-oxoreductase, EC 1.1.1.49
   NADP+ + Beta D glucose 6 phosphate → 6-phospho-D-glucono-1,5-lactone + H+ + NADPH  (cytosol)
   Genes: WP_070077739.1 or WP_083251250.1

4. Phosphogluconate dehydrogenase, EC 1.1.1.44
   6-Phospho-D-gluconate + NADP+ → CO2 + NADPH + D-Ribulose 5-phosphate  (cytosol)
   Genes: WP_070078290.1 or WP_070078459.1 or WP_083251302.1

5. Ribulose 5-phosphate 3-epimerase, EC 5.1.3.1
   D-Ribulose 5-phosphate ⇌ D-Xylulose 5-phosphate  (cytosol)
   Genes: WP_070077272.1

6. Transketolase, EC 2.2.1.1
   Alpha-D-Ribose 5-phosphate + D-Xylulose 5-phosphate ⇌ Glyceraldehyde 3-phosphate + Sedoheptulose 7-phosphate  (cytosol)
   Genes: WP_070077241.1 or WP_083251281.1

7. Transaldolase, EC 2.2.1.2
   Glyceraldehyde 3-phosphate + Sedoheptulose 7-phosphate ⇌ D-Erythrose 4-phosphate + D-Fructose 6-phosphate  (cytosol)
   Genes: WP_070079169.1

8. Sedoheptulose 1,7-bisphosphate D-glyceraldehyde-3-phosphate-lyase, EC 4.1.2.13
   Sedoheptulose 1,7-bisphosphate ⇌ Dihydroxyacetone phosphate + D-Erythrose 4-phosphate  (cytosol)

9. Transketolase, EC 2.2.1.1
   D-Erythrose 4-phosphate + D-Xylulose 5-phosphate ⇌ D-Fructose 6-phosphate + Glyceraldehyde 3-phosphate  (cytosol)
   Genes: WP_070077241.1 or WP_083251281.1

10. Phosphofructokinase (s7p), EC 2.7.1.11
   ATP + Sedoheptulose 7-phosphate → ADP + H+ + Sedoheptulose 1,7-bisphosphate  (cytosol)
   Genes: WP_070079672.1

11. Ribose-5-phosphate isomerase, EC 5.3.1.6
   Alpha-D-Ribose 5-phosphate ⇌ D-Ribulose 5-phosphate  (cytosol)
   Genes: WP_070077287.1

Genes: WP_070077739.1, WP_083251250.1, WP_070078661.1, WP_070078290.1, WP_070078459.1, WP_083251302.1, WP_070079672.1, WP_070077272.1, WP_070077287.1, WP_070079169.1, WP_070077241.1, WP_083251281.1